Organism: Calditerrivibrio nitroreducens DSM 19672, genome GCF_000183405.1 (Deferribacterota); 4 of 10 orthologous groups of one pathway present.

- PorA, Pyruvate:ferredoxin oxidoreductase or related 2-oxoacid:ferredoxin oxidoreductase, alpha subunit (COG0674; EC 1.2.7.1): CALNI_RS01395 (WP_013450413.1, 349 aa), CALNI_RS02325 (WP_013450593.1, 378 aa), CALNI_RS04505 (WP_013451024.1, 1185 aa), CALNI_RS10060 (WP_013452088.1, 559 aa)
- PorB, Pyruvate:ferredoxin oxidoreductase or related 2-oxoacid:ferredoxin oxidoreductase, beta subunit (COG1013; EC 1.2.7.1): CALNI_RS01400 (WP_013450414.1, 248 aa), CALNI_RS02330 (WP_013450594.1, 269 aa), CALNI_RS04505 (WP_013451024.1, 1185 aa), CALNI_RS10065 (WP_013452089.1, 282 aa)
- PorG, Pyruvate:ferredoxin oxidoreductase or related 2-oxoacid:ferredoxin oxidoreductase, gamma subunit (COG1014; EC 1.2.7.1): CALNI_RS01405 (WP_013450415.1, 181 aa), CALNI_RS02335 (WP_013450595.1, 180 aa), CALNI_RS04505 (WP_013451024.1, 1185 aa), CALNI_RS09395 (WP_013451977.1, 193 aa), CALNI_RS10060 (WP_013452088.1, 559 aa)
- PorD, Pyruvate:ferredoxin oxidoreductase or related 2-oxoacid:ferredoxin oxidoreductase, delta subunit (COG1144; EC 1.2.7.1): CALNI_RS00835 (WP_013450301.1, 547 aa), CALNI_RS00840 (WP_013450302.1, 776 aa)
Not found in this genome: AcoB (COG0022), AceF (COG0508), AcoA (COG1071), PflD (COG1882), AceE (COG2609), PDC1 (COG3961)

Pathway or system: Pyruvate oxidation.
